Tricarboxylic acid cycle in Buttiauxella izardii

Class: Carbohydrate metabolism. Proteins placed by automatic annotation (unreviewed entries).

Sub-pathway: isocitrate from oxaloacetate
Step 1 of 2: citrate synthase (unknown stereospecificity) (EC 2.3.3.16); citrate (Si)-synthase (EC 2.3.3.1). Genes: D6029_18685 (A0A3A5JL04)
  oxaloacetate + acetyl-CoA + H2O = citrate + CoA + H(+) [RHEA:16845]
Step 2 of 2: aconitate hydratase (EC 4.2.1.3). Genes: acnA (D6029_00695, A0A3A5JYB9)
  citrate = D-threo-isocitrate [RHEA:10336]
Step 2 of 2: aconitate hydratase (EC 4.2.1.3); 2-methylisocitrate dehydratase (EC 4.2.1.99). Genes: acnB (D6029_01145, A0A3A5JX07)
  citrate = D-threo-isocitrate [RHEA:10336]
  (2S,3R)-3-hydroxybutane-1,2,3-tricarboxylate = 2-methyl-cis-aconitate + H2O [RHEA:17941]

Sub-pathway: succinate from succinyl-CoA (ligase route)
Step 1 of 1: succinate--CoA ligase (ADP-forming) (EC 6.2.1.5); succinate--CoA ligase (GDP-forming) (EC 6.2.1.4). Genes: sucD (D6029_18645, A0A3A5JKZ0), sucC (D6029_18650, A0A3A5JS67)
  succinate + ATP + CoA = succinyl-CoA + ADP + phosphate [RHEA:17661]
  GTP + succinate + CoA = succinyl-CoA + GDP + phosphate [RHEA:22120]

Sub-pathway: fumarate from succinate (eukaryal route)
Step 1 of 1: succinate dehydrogenase (EC 1.3.5.1). Genes: D6029_18670 (A0A3A5JKZ4)
  a quinone + succinate = fumarate + a quinol [RHEA:40523]

Sub-pathway: (S)-malate from fumarate
Step 1 of 1: fumarate hydratase (EC 4.2.1.2). Genes: fumC (D6029_05125, A0A3A5JVT3)
  (S)-malate = fumarate + H2O [RHEA:12460]

Not placed at a step:
Other members. Genes: D6029_18675 (A0A3A5JN15)
